# Citrate cycle (TCA cycle) - Kangiella koreensis
KEGG pathway kko00020
Organism: Kangiella koreensis (Prokaryotes > Bacteria > other Gammaproteobacteria > Kangiella)
Genes are placed on KEGG's reference pathway by orthology. The organism may not use every step.
Class: Metabolism > Carbohydrate metabolism

The citrate cycle (TCA cycle, Krebs cycle) is an important aerobic pathway for the final steps of the oxidation of carbohydrates and fatty acids. The cycle starts with acetyl-CoA, the activated form of acetate, derived from glycolysis and pyruvate oxidation for carbohydrates and from beta oxidation of fatty acids. The two-carbon acetyl group in acetyl-CoA is transferred to the four-carbon compound of oxaloacetate to form the six-carbon compound of citrate. In a series of reactions two carbons in citrate are oxidized to CO2 and the reaction pathway supplies NADH for use in the oxidative phosphorylation and other metabolic processes. The pathway also supplies important precursor metabolites including 2-oxoglutarate. At the end of the cycle the remaining four-carbon part is transformed back to oxaloacetate. According to the genome sequence data, many organisms seem to lack genes for the full cycle, but contain genes for specific segments.

[Citrate cycle (TCA cycle, Krebs cycle) (module M00009, complete in this genome)]
1. Acetyl-CoA + Oxaloacetate <=> Citrate. Citrate + CoA <=> Acetyl-CoA + H2O + Oxaloacetate (R00351, EC 2.3.3.1). Catalysed by citrate synthase: Kkor_1546.
2. Citrate <=> Isocitrate. Citrate <=> cis-Aconitate + H2O (R01325, EC 4.2.1.3). Catalysed by aconitate hydratase: Kkor_2204; aconitate hydratase 2 / 2-methylisocitrate dehydratase: Kkor_1049. Then: Isocitrate <=> cis-Aconitate + H2O (R01900, EC 4.2.1.3). Catalysed by aconitate hydratase: Kkor_2204; aconitate hydratase 2 / 2-methylisocitrate dehydratase: Kkor_1049. Alternatively: Citrate <=> Isocitrate (R01324, EC 4.2.1.3). Catalysed by aconitate hydratase: Kkor_2204; aconitate hydratase 2 / 2-methylisocitrate dehydratase: Kkor_1049.
3. Isocitrate => 2-Oxoglutarate. Isocitrate + NADP+ <=> Oxalosuccinate + NADPH + H+ (R01899, EC 1.1.1.42). Catalysed by isocitrate dehydrogenase: Kkor_1100. Then: Oxalosuccinate <=> 2-Oxoglutarate + CO2 (R00268, EC 1.1.1.42). Catalysed by isocitrate dehydrogenase: Kkor_1100. Alternatively: Isocitrate + NADP+ <=> 2-Oxoglutarate + CO2 + NADPH + H+ (R00267, EC 1.1.1.42). Catalysed by isocitrate dehydrogenase: Kkor_1100.
4. 2-Oxoglutarate + Enzyme N6-(lipoyl)lysine => [Dihydrolipoyllysine-residue succinyltransferase] S-succinyldihydrolipoyllysine. 2-Oxoglutarate + Thiamin diphosphate <=> 3-Carboxy-1-hydroxypropyl-ThPP + CO2 (R00621, EC 1.2.4.2). Catalysed by 2-oxoglutarate dehydrogenase E1 component: Kkor_1541. Then: 3-Carboxy-1-hydroxypropyl-ThPP + Enzyme N6-(lipoyl)lysine <=> [Dihydrolipoyllysine-residue succinyltransferase] S-succinyldihydrolipoyllysine + Thiamin diphosphate (R03316, EC 1.2.4.2). Catalysed by 2-oxoglutarate dehydrogenase E1 component: Kkor_1541. Alternatively: 2-Oxoglutarate + Enzyme N6-(lipoyl)lysine <=> [Dihydrolipoyllysine-residue succinyltransferase] S-succinyldihydrolipoyllysine + CO2 (R01700, EC 1.2.4.2). Catalysed by 2-oxoglutarate dehydrogenase E1 component: Kkor_1541.
5. [Dihydrolipoyllysine-residue succinyltransferase] S-succinyldihydrolipoyllysine <=> Succinyl-CoA + Enzyme N6-(dihydrolipoyl)lysine. Succinyl-CoA + Enzyme N6-(dihydrolipoyl)lysine <=> CoA + [Dihydrolipoyllysine-residue succinyltransferase] S-succinyldihydrolipoyllysine (R02570, EC 2.3.1.61). Catalysed by 2-oxoglutarate dehydrogenase E2 component (dihydrolipoamide succinyltransferase): Kkor_1540.
6. Enzyme N6-(dihydrolipoyl)lysine <=> Enzyme N6-(lipoyl)lysine. Enzyme N6-(dihydrolipoyl)lysine + NAD+ <=> Enzyme N6-(lipoyl)lysine + NADH + H+ (R07618, EC 1.8.1.4). Catalysed by dihydrolipoyl dehydrogenase: Kkor_0714.
7. Succinyl-CoA <=> Succinate. ATP + Succinate + CoA <=> ADP + Orthophosphate + Succinyl-CoA (R00405, EC 6.2.1.5). Catalysed by succinyl-CoA synthetase alpha subunit: Kkor_1538; succinyl-CoA synthetase beta subunit: Kkor_1539.
8. Succinate <=> Fumarate. Quinone + Succinate <=> Hydroquinone + Fumarate (R02164, EC 1.3.5.1). Catalysed by succinate dehydrogenase flavoprotein subunit: Kkor_1543; succinate dehydrogenase iron-sulfur subunit: Kkor_1542; succinate dehydrogenase cytochrome b subunit: Kkor_1545; succinate dehydrogenase membrane anchor subunit: Kkor_1544.
9. Fumarate <=> (S)-Malate. (S)-Malate <=> Fumarate + H2O (R01082, EC 4.2.1.2). Catalysed by fumarate hydratase, class I: Kkor_0997; fumarate hydratase, class II: Kkor_1778.
10. (S)-Malate <=> Oxaloacetate. (S)-Malate + NAD+ <=> Oxaloacetate + NADH + H+ (R00342, EC 1.1.1.37). Catalysed by malate dehydrogenase: Kkor_2420.

[Pyruvate oxidation, pyruvate => acetyl-CoA (module M00307, complete in this genome)]
1. Pyruvate + Thiamin diphosphate => 2-(alpha-Hydroxyethyl)thiamine diphosphate. Pyruvate + Thiamin diphosphate <=> 2-(alpha-Hydroxyethyl)thiamine diphosphate + CO2 (R00014, EC 1.2.4.1). Catalysed by pyruvate dehydrogenase E1 component: Kkor_0712.
2. 2-(alpha-Hydroxyethyl)thiamine diphosphate + Enzyme N6-(lipoyl)lysine <=> [Dihydrolipoyllysine-residue acetyltransferase] S-acetyldihydrolipoyllysine + Thiamin diphosphate (R03270, EC 1.2.4.1). Catalysed by pyruvate dehydrogenase E1 component: Kkor_0712.
3. [Dihydrolipoyllysine-residue acetyltransferase] S-acetyldihydrolipoyllysine <=> Acetyl-CoA + Enzyme N6-(dihydrolipoyl)lysine. Acetyl-CoA + Enzyme N6-(dihydrolipoyl)lysine <=> CoA + [Dihydrolipoyllysine-residue acetyltransferase] S-acetyldihydrolipoyllysine (R02569, EC 2.3.1.12). Catalysed by pyruvate dehydrogenase E2 component (dihydrolipoyllysine-residue acetyltransferase): Kkor_0713.
Alternative to steps 1-3: Pyruvate => Acetyl-CoA. Pyruvate + CoA + NAD+ <=> Acetyl-CoA + CO2 + NADH + H+ (R00209, EC 1.2.1.104). Catalysed by pyruvate dehydrogenase E1 component: Kkor_0712; dihydrolipoyl dehydrogenase: Kkor_0714; pyruvate dehydrogenase E2 component (dihydrolipoyllysine-residue acetyltransferase): Kkor_0713.
4. Enzyme N6-(dihydrolipoyl)lysine <=> Enzyme N6-(lipoyl)lysine. Reaction R07618 (Kkor_0714), as in step 6 of module M00009.

[Further reactions]
Oxaloacetate => Phosphoenolpyruvate. ATP + Oxaloacetate <=> ADP + Phosphoenolpyruvate + CO2 (R00341, EC 4.1.1.49). Catalysed by phosphoenolpyruvate carboxykinase (ATP): Kkor_1676.

[Compounds on the reference map, across all species]
Pyruvate; Acetyl-CoA; 2-Oxoglutarate; Oxaloacetate; Succinate; Thiamin diphosphate; Phosphoenolpyruvate; Succinyl-CoA; Fumarate; (S)-Malate; Citrate; Isocitrate; cis-Aconitate; 2-(alpha-Hydroxyethyl)thiamine diphosphate; Oxalosuccinate; 3-Carboxy-1-hydroxypropyl-ThPP; Enzyme N6-(lipoyl)lysine; Enzyme N6-(dihydrolipoyl)lysine; [Dihydrolipoyllysine-residue succinyltransferase] S-succinyldihydrolipoyllysine; [Dihydrolipoyllysine-residue acetyltransferase] S-acetyldihydrolipoyllysine

[Modules complete in this genome]
Citrate cycle, first carbon oxidation, oxaloacetate => 2-oxoglutarate (M00010)
Citrate cycle, second carbon oxidation, 2-oxoglutarate => oxaloacetate (M00011)
Citrate cycle (TCA cycle, Krebs cycle) (M00009)
Pyruvate oxidation, pyruvate => acetyl-CoA (M00307)
Methylcitrate cycle (M00982)

[Related pathways]
Glycolysis / Gluconeogenesis; Fatty acid biosynthesis; Fatty acid degradation; Oxidative phosphorylation; Arginine biosynthesis; Alanine, aspartate and glutamate metabolism; Valine, leucine and isoleucine degradation; Tyrosine metabolism; D-Amino acid metabolism; Glyoxylate and dicarboxylate metabolism
